# Alanine, aspartate and glutamate metabolism - Skermania pinensis
KEGG pathway spin00250
Organism: Skermania pinensis (Prokaryotes > Bacteria > Actinomycetota > Skermania)
Genes are placed on KEGG's reference pathway by orthology. The organism may not use every step.
Class: Metabolism > Amino acid metabolism

GABA (gamma-Aminobutyrate) shunt (module M00027, partly present)
(1) L-Glutamate => 4-Aminobutanoate. L-Glutamate <=> 4-Aminobutanoate + CO2 (R00261, EC 4.1.1.15). Catalysed by glutamate decarboxylase: KV203_11760.
(2) 4-Aminobutanoate <=> Succinate semialdehyde. Reaction R01648 or R10178. No gene is listed for this step.
(3) Succinate semialdehyde => Succinate. Succinate semialdehyde + NAD+ + H2O <=> Succinate + NADH + H+ (R00713, EC 1.2.1.16). Catalysed by succinate-semialdehyde dehydrogenase / glutarate-semialdehyde dehydrogenase: KV203_00395, KV203_09955, KV203_15435. Alternatively: Succinate semialdehyde + NADP+ + H2O <=> Succinate + NADPH + H+ (R00714, EC 1.2.1.16, 1.2.1.79). Catalysed by succinate-semialdehyde dehydrogenase / glutarate-semialdehyde dehydrogenase: KV203_00395, KV203_09955, KV203_15435.

Further reactions
- L-Glutamate <=> Ammonia + 2-Oxoglutarate. L-Glutamate + NAD+ + H2O <=> 2-Oxoglutarate + Ammonia + NADH + H+ (R00243, EC 1.4.1.2). Catalysed by glutamate dehydrogenase: KV203_05765.
- L-Glutamate <=> Ammonia + 2-Oxoglutarate. L-Glutamate + NADP+ + H2O <=> 2-Oxoglutarate + Ammonia + NADPH + H+ (R00248, EC 1.4.1.13). Catalysed by glutamate synthase (NADPH) large chain: gltB (KV203_00285), KV203_01540; glutamate synthase (NADPH) small chain: KV203_00290.
- L-Glutamine + 2-Oxoglutarate => L-Glutamate. 2 L-Glutamate + NADP+ <=> L-Glutamine + 2-Oxoglutarate + NADPH + H+ (R00114, EC 1.4.1.13). Catalysed by glutamate synthase (NADPH) large chain: gltB, KV203_01540; glutamate synthase (NADPH) small chain: KV203_00290.
- L-Glutamate => L-Glutamine. ATP + L-Glutamate + Ammonia <=> ADP + Orthophosphate + L-Glutamine (R00253, EC 6.3.1.2). Catalysed by glutamine synthetase: KV203_06575, glnA (KV203_06675).
- L-Glutamine => Ammonia + L-Glutamate. L-Glutamine + H2O <=> L-Glutamate + Ammonia (R00256, EC 3.5.1.2, 6.3.5.5). Catalysed by glutaminase: glsA (KV203_08785); carbamoyl-phosphate synthase large subunit: carB (KV203_09260); carbamoyl-phosphate synthase small subunit: carA (KV203_09245); phosphoribosylformylglycinamidine synthase subunit PurQ / glutaminase: purQ (KV203_16900).
- L-Glutamine => Carbamoyl phosphate. 2 ATP + L-Glutamine + HCO3- + H2O <=> 2 ADP + Orthophosphate + L-Glutamate + Carbamoyl phosphate (R00575, EC 6.3.5.5). Catalysed by carbamoyl-phosphate synthase large subunit: carB; carbamoyl-phosphate synthase small subunit: carA.
- L-Glutamine => D-Glucosamine 6-phosphate. L-Glutamine + D-Fructose 6-phosphate <=> L-Glutamate + D-Glucosamine 6-phosphate (R00768, EC 2.6.1.16). Catalysed by glutamine---fructose-6-phosphate transaminase (isomerizing): glmS (KV203_04305).
- L-Glutamine => 5-Phosphoribosylamine. 5-Phosphoribosylamine + Diphosphate + L-Glutamate <=> L-Glutamine + 5-Phospho-alpha-D-ribose 1-diphosphate + H2O (R01072, EC 2.4.2.14). Catalysed by amidophosphoribosyltransferase: purF (KV203_16855).
- (S)-1-Pyrroline-5-carboxylate <=> L-Glutamate. (S)-1-Pyrroline-5-carboxylate + NAD+ + 2 H2O <=> L-Glutamate + NADH + H+ (R00707, EC 1.2.1.88). Catalysed by 1-pyrroline-5-carboxylate dehydrogenase: pruA (KV203_14885).
- (S)-1-Pyrroline-5-carboxylate <=> L-Glutamate. (S)-1-Pyrroline-5-carboxylate + NADP+ + 2 H2O <=> L-Glutamate + NADPH + H+ (R00708, EC 1.2.1.88). Catalysed by 1-pyrroline-5-carboxylate dehydrogenase: pruA.
- L-Alanine <=> Pyruvate. L-Alanine + 2-Oxoglutarate <=> Pyruvate + L-Glutamate (R00258, EC 2.6.1.2). Catalysed by alanine-synthesizing transaminase: KV203_18810.
- L-Aspartate => Oxaloacetate. L-Aspartate + H2O + Oxygen <=> Oxaloacetate + Ammonia + Hydrogen peroxide (R00357, EC 1.4.3.16). Catalysed by L-aspartate oxidase: KV203_07300.
- L-Aspartate <=> L-Asparagine. ATP + L-Aspartate + L-Glutamine + H2O <=> AMP + Diphosphate + L-Asparagine + L-Glutamate (R00578, EC 6.3.5.4). Catalysed by asparagine synthase (glutamine-hydrolysing): asnB (KV203_06775).
- L-Aspartate => N6-(1,2-Dicarboxyethyl)-AMP. GTP + IMP + L-Aspartate <=> GDP + Orthophosphate + N6-(1,2-Dicarboxyethyl)-AMP (R01135, EC 6.3.4.4). Catalysed by adenylosuccinate synthase: KV203_17920.
- N6-(1,2-Dicarboxyethyl)-AMP => Fumarate. N6-(1,2-Dicarboxyethyl)-AMP <=> Fumarate + AMP (R01083, EC 4.3.2.2). Catalysed by adenylosuccinate lyase: purB (KV203_16955).
- L-Aspartate => N-Carbamoyl-L-aspartate. Carbamoyl phosphate + L-Aspartate <=> Orthophosphate + N-Carbamoyl-L-aspartate (R01397, EC 2.1.3.2). Catalysed by aspartate carbamoyltransferase catalytic subunit: KV203_09230.
- L-Aspartate => N-(L-Arginino)succinate. ATP + L-Citrulline + L-Aspartate <=> AMP + Diphosphate + N-(L-Arginino)succinate (R01954, EC 6.3.4.5). Catalysed by argininosuccinate synthase: KV203_11135.
- N-(L-Arginino)succinate => Fumarate. N-(L-Arginino)succinate <=> Fumarate + L-Arginine (R01086, EC 4.3.2.1). Catalysed by argininosuccinate lyase: argH (KV203_11130).
